Organism: Vogesella XCS3, genome GCF_020616155.1 (Betaproteobacteria); 8 of 9 orthologous groups of one pathway present.

- FolE, GTP cyclohydrolase I (COG0302; EC 3.5.4.16): LCH97_RS02170 (WP_227303166.1, 238 aa)
  GTP + H2O = 7,8-dihydroneopterin 3'-triphosphate + formate + H(+)
- FolE2, GTP cyclohydrolase II (COG1469; EC 3.5.4.16): LCH97_RS01470 (WP_227303038.1, 265 aa)
  GTP + H2O = 7,8-dihydroneopterin 3'-triphosphate + formate + H(+)
- NIF3, GTP cyclohydrolase II (COG0327; EC 3.5.4.16): LCH97_RS09795 (WP_227301560.1, 248 aa)
  GTP + H2O = 7,8-dihydroneopterin 3'-triphosphate + formate + H(+)
- FolB, Dihydroneopterin aldolase (COG1539; EC 4.1.2.25): LCH97_RS15790 (WP_227302508.1, 119 aa)
  7,8-dihydroneopterin = 6-hydroxymethyl-7,8-dihydropterin + glycolaldehyde
- FolK, 7,8-dihydro-6-hydroxymethylpterin-pyrophosphokinase (COG0801; EC 2.7.6.3): LCH97_RS05980 (WP_227304040.1, 159 aa)
  6-hydroxymethyl-7,8-dihydropterin + ATP = (7,8-dihydropterin-6-yl)methyl diphosphate + AMP + H(+)
- FolP, Dihydropteroate synthase (COG0294; EC 2.5.1.15): LCH97_RS09520 (WP_227301520.1, 279 aa)
  (7,8-dihydropterin-6-yl)methyl diphosphate + 4-aminobenzoate = 7,8-dihydropteroate + diphosphate
- FolC, Folylpolyglutamate synthase/Dihydrofolate synthase (COG0285; EC 6.3.2.12;EC 6.3.2.17): LCH97_RS03040 (WP_227303334.1, 429 aa)
  7,8-dihydropteroate + L-glutamate + ATP = 7,8-dihydrofolate + ADP + phosphate + H(+); (6S)-5,6,7,8-tetrahydrofolyl-(gamma-L-Glu)(n) + L-glutamate + ATP = (6S)-5,6,7,8-tetrahydrofolyl-(gamma-L-Glu)(n+1) + ADP + phosphate + H(+)
- FolA, Dihydrofolate reductase (COG0262; EC 1.5.1.3): LCH97_RS08545 (WP_227305102.1, 166 aa)
  (6S)-5,6,7,8-tetrahydrofolate + NADP(+) = 7,8-dihydrofolate + NADPH + H(+)
Not found in this genome: PhoA (COG1785)

Pathway or system: Folate biosynthesis.
